Flagellar assembly - Achromobacter xylosoxidans A8
KEGG pathway axy02040
Organism: Achromobacter xylosoxidans A8 (Prokaryotes > Bacteria > Betaproteobacteria > Achromobacter)
Genes are placed on KEGG's reference pathway by orthology. The organism may not use every step.
Class: Cellular Processes > Cell motility

## Genes
* fliE (AXYL_02779): flagellar hook-basal body complex protein FliE [K02408]
* fliF (AXYL_02778): flagellar M-ring protein FliF [K02409]
* fliG (AXYL_02777): flagellar motor switch protein FliG [K02410]
* fliH (AXYL_02776): flagellar assembly protein FliH [K02411]
* fliI (AXYL_02775): flagellar protein export ATPase FliI [K02412; EC 7.4.2.8]
* fliJ (AXYL_02774): flagellar export protein FliJ [K02413]
* fliK (AXYL_02773): flagellar hook-length control protein [K02414]
* fliL (AXYL_02772): flagellar FliL protein [K02415]
* fliM (AXYL_02771): flagellar motor switch protein FliM [K02416]
* fliN (AXYL_02770): flagellar motor switch protein FliN [K02417]
* fliO (AXYL_02769): flagellar protein FliO [K02418]
* fliP (AXYL_02768): flagellar biosynthetic protein FliP [K02419]
* fliQ (AXYL_02767): flagellar biosynthetic protein FliQ [K02420]
* fliR (AXYL_02766): flagellar biosynthetic protein FliR [K02421]
* flhA (AXYL_02745): flagellar biosynthesis protein FlhA [K02400]
* flhB (AXYL_02744): flagellar biosynthetic protein FlhB [K02401]
* flgA (AXYL_02749): flagella basal body P-ring formation protein FlgA [K02386]
* flgB (AXYL_02750): flagellar basal-body rod protein FlgB [K02387]
* flgC (AXYL_02751): flagellar basal-body rod protein FlgC [K02388]
* AXYL_02752: basal-body rod modification protein FlgD [K02389]
* AXYL_02753: flagellar hook protein FlgE [K02390]
* flgF (AXYL_02754): flagellar basal-body rod protein FlgF [K02391]
* flgG (AXYL_02755): flagellar basal-body rod protein FlgG [K02392]
* flgH (AXYL_02756): flagellar L-ring protein [K02393]
* flgI (AXYL_02757): flagellar P-ring protein [K02394]
* flgJ (AXYL_02758): flagellar rod assembly protein/muramidase FlgJ [K02395]
* flgK (AXYL_02759): flagellar hook-associated protein FlgK [K02396]
* flgL (AXYL_02760): flagellar hook-associated protein 3 [K02397]
* fliC (AXYL_02729): flagellin [K02406]
* fliD (AXYL_02785): flagellar hook-associated protein 2 [K02407]
* AXYL_02784: flagellar protein FliS [K02422]
* AXYL_02783: flagellar protein FliT [K02423]
* motA (AXYL_02733): chemotaxis protein MotA [K02556]
* AXYL_03595: MotA/TolQ/ExbB proton channel family protein 2 [K02556]
* motB1 (AXYL_02734): motility protein B 1 [K02557]
* motB2 (AXYL_03596): motility protein B 2 [K02557]
* flgM (AXYL_02748): negative regulator of flagellin synthesis [K02398]
* AXYL_02747: FlgN family protein [K02399]
* tcyA (AXYL_05267): L-cystine-binding protein TcyA [K02424]
* rpoD (AXYL_02188): RNA polymerase sigma factor RpoD [K03086]
* AXYL_02731: flagellar transcriptional activator FlhD family protein [K02403]
* AXYL_02732: flagellar transcriptional activator FlhC [K02402]
* rpoN1 (AXYL_00140): RNA polymerase sigma-54 factor 1 [K03092]
* rpoN2 (AXYL_03266): RNA polymerase sigma-54 factor 2 [K03092]
* fliA (AXYL_02730): RNA polymerase sigma factor for flagellar operon [K02405]
